Pathway: Measles - Neophocaena asiaeorientalis asiaeorientalis (Yangtze finless porpoise)
KEGG pathway nasi05162
Organism: Neophocaena asiaeorientalis asiaeorientalis (Yangtze finless porpoise) (Eukaryotes > Animals > Mammals > Artiodactyla)
Derived from the reference map by orthology, which does not show that the pathway is active here.
Class: Human Diseases > Infectious disease: viral

Measles virus (MV) is highly contagious virus that leads infant death worldwide. Humans are the unique natural reservoir for this virus. MV infection is characterized by virus-induced immune suppression that can lead to increased susceptibility to secondary bacterial and viral infections. The P, V and C proteins act as virulence factors to suppress innate immune response in host by inhibiting signaling for both type I IFN induction and JAK/STAT-mediated interferon-stimulated gene (ISG) induction. Moreover,  H protein expressed on viral particles and binding to SLAM or CD46,  as well as N protein liberated from infected cells and interacting with Fc-gamma R, causes an inhibition of IL-12 synthesis in dendritic cells. IL-12 is a key cytokine inducing cellular immune responses to protect host from the harm caused by pathogenic infections.

Interactions and regulation (reference wiring, genes placed by orthology):
- Key: -> activation, -| inhibition, => induced expression, =| repressed expression, --- binding, -+- dissociation, ..> indirect effect, -/- lost interaction, ... state change.
- 112403442 [CD46]/112403482 [CD46] --- MSN
- IFIH1 -> MAVS
- MAVS -> TRAF3; CHUK/IKBKB/IKBKG
- TRAF3 -> the complex of IKBKE + TBK1
- the complex of IKBKE + TBK1 -> IRF3 (phosphorylation)
- IRF3 => 112395020 [IFNA] group (112395020 [IFNA], 112395023 [IFNA], 112395027 [IFNA], 112407025 [IFNA]); IFNB1
- CHUK/IKBKB/IKBKG -> NFKBIB/NFKBIA
- NFKB1/RELA => 112395020 [IFNA] group; IFNB1
- TLR2/TLR4 -> MYD88
- MYD88 -> IRAK1/IRAK4
- IRAK1/IRAK4 -> TRAF6
- TRAF6 -> the complex of MAP3K7 + TAB2
- the complex of MAP3K7 + TAB2 -> CHUK/IKBKB/IKBKG (phosphorylation)
- the complex of MAP3K7 + TAB2 -> MAPK8/MAPK10/MAPK9 (indirect effect)
- MAPK8/MAPK10/MAPK9 -> JUN/FOS
- JUN/FOS => IL1A/IL1B; IL6; IL12A/IL12B
- TLR7/112400529 [TLR9] -> MYD88
- IRAK1/IRAK4 -> IRF7
- IRF7 => 112395020 [IFNA] group; IFNB1
- IFNB1 group (IFNB1, 112395020 [IFNA], 112395023 [IFNA], 112395027 [IFNA], 112407025 [IFNA]) -> IFNAR1/IFNAR2
- IFNAR1/IFNAR2 --- JAK1/TYK2
- JAK1/TYK2 -> STAT1/STAT2 (phosphorylation)
- STAT1/STAT2 --- IRF9
- IRF9 => OAS2/112397263 [OAS]; ADAR; MX2/MX1; EIF2AK2
- RACK1 --- IFNAR1/IFNAR2; STAT1/STAT2
- TNFAIP3 -| TRAF6
- NFKB1/RELA => IL1A/IL1B; IL6; IL12A/IL12B
- EIF2AK2 phosphorylates EIF2S1
- FASLG -> FAS
- FAS -> FADD
- FADD -> CASP8
- CASP8 -> CASP3
- RCHY1 -| TP53 (ubiquitination)
- TP73 => BBC3
- TRADD -> FADD
- BAD -| BCL2; BCL2L1
- BCL2 -| BAX; BAK1
- CYCS group (CYCS, 112391536 [CYC], 112394162 [CYC], 112396438 [CYC], 112403640 [CYC], 112409526 [CYC], 112414113 [CYC]) -> CASP9
- CASP9 -> CASP3
- APAF1 -> CASP9
- CDKN1B -| the complex of CCND1 group (CCND1, CCND2, CCND3, CCNE1, CCNE2) + CDK4/CDK6/CDK2
- IL2 -> IL2RA/IL2RB/IL2RG
- IL2RA/IL2RB/IL2RG --- JAK1/JAK3
- JAK1/JAK3 -> STAT3/STAT5A/112399174 [STAT5B] (phosphorylation)
- CD28 -> PIK3R3 group (PIK3R3, PIK3R1, PIK3R2, PIK3CD, PIK3CB, PIK3CA) (indirect effect)
- PIK3R3 group -> Phosphatidylinositol-3,4,5-trisphosphate
- Phosphatidylinositol-3,4,5-trisphosphate -> AKT3/AKT1/AKT2
- AKT3/AKT1/AKT2 -| GSK3B (phosphorylation)
- CBLB -| PIK3R3 group (ubiquitination)
- FCGR2B/112403899 [FCGR2B] -| IL12A/IL12B (repression)

Genes:
- PIK3CD (112402798): phosphatidylinositol 4,5-bisphosphate 3-kinase catalytic subunit delta isoform isoform X1 [K00922; EC 2.7.1.153]
- PIK3CB (112403325): phosphatidylinositol 4,5-bisphosphate 3-kinase catalytic subunit beta isoform [K00922; EC 2.7.1.153]
- PIK3CA (112406349): LOW QUALITY PROTEIN: phosphatidylinositol 4,5-bisphosphate 3-kinase catalytic subunit alpha isoform [K00922; EC 2.7.1.153]
- APAF1 (112409026): apoptotic protease-activating factor 1 isoform X1 [K02084]
- CDK4 (112394295): cyclin-dependent kinase 4 isoform X1 [K02089; EC 2.7.11.22]
- CDK6 (112414528): cyclin-dependent kinase 6 [K02091; EC 2.7.11.22]
- BAD (112402326): bcl2-associated agonist of cell death [K02158]
- BAX (112415661): apoptosis regulator BAX [K02159]
- BCL2 (112406137): apoptosis regulator Bcl-2 isoform X1 [K02161]
- CASP3 (112409662): caspase-3 isoform X1 [K02187; EC 3.4.22.56]
- CDK2 (112394072): cyclin-dependent kinase 2 isoform X1 [K02206; EC 2.7.11.22]
- FADD (112402377): FAS-associated death domain protein [K02373]
- NFKB1 (112393728): nuclear factor NF-kappa-B p105 subunit isoform X1 [K02580]
- NFKBIB (112415362): NF-kappa-B inhibitor beta [K02581]
- PIK3R3 (112400438): phosphatidylinositol 3-kinase regulatory subunit gamma [K02649]
- PIK3R1 (112404930): phosphatidylinositol 3-kinase regulatory subunit alpha isoform X1 [K02649]
- PIK3R2 (112414874): phosphatidylinositol 3-kinase regulatory subunit beta [K02649]
- GSK3B (112415982): glycogen synthase kinase-3 beta isoform X1 [K03083; EC 2.7.11.26]
- CSNK2A1 (112398418): casein kinase II subunit alpha [K03097; EC 2.7.11.1]
- CSNK2A2 (112401264): casein kinase II subunit alpha' [K03097; EC 2.7.11.1]
- CSNK2B (112395454): casein kinase II subunit beta [K03115]
- TRADD (112392222): tumor necrosis factor receptor type 1-associated DEATH domain protein [K03171]
- TRAF3 (112408757): TNF receptor-associated factor 3 isoform X1 [K03174]
- TRAF6 (112404544): TNF receptor-associated factor 6 isoform X1 [K03175; EC 2.3.2.27]
- EIF2S1 (112401166): eukaryotic translation initiation factor 2 subunit 1 [K03237]
- EIF3H (112397191): eukaryotic translation initiation factor 3 subunit H isoform X1 [K03247]
- 112395427: heat shock 70 kDa protein 1-like [K03283]
- HSPA8 (112396820): heat shock cognate 71 kDa protein [K03283]
- HSPA6 (112403898): LOW QUALITY PROTEIN: heat shock 70 kDa protein 6 [K03283]
- 112403442: membrane cofactor protein-like [K04007]
- 112403482: membrane cofactor protein-like isoform X1 [K04007]
- FOS (112394907): proto-oncogene c-Fos [K04379]
- IL1A (112398992): interleukin-1 alpha [K04383]
- FASLG (112391613): tumor necrosis factor ligand superfamily member 6 [K04389]
- FAS (112399577): tumor necrosis factor receptor superfamily member 6 isoform X1 [K04390]
- CASP8 (112407903): caspase-8 isoform X1 [K04398; EC 3.4.22.61]
- CASP9 (112402819): caspase-9 [K04399; EC 3.4.22.62]
- TAB2 (112401606): TGF-beta-activated kinase 1 and MAP3K7-binding protein 2 [K04404]
- MAP3K7 (112390747): mitogen-activated protein kinase kinase kinase 7 isoform X1 [K04427; EC 2.7.11.25]
- MAPK8 (112395723): mitogen-activated protein kinase 8 isoform X1 [K04440; EC 2.7.11.24]
- MAPK10 (112412478): mitogen-activated protein kinase 10 isoform X1 [K04440; EC 2.7.11.24]
- MAPK9 (112413113): mitogen-activated protein kinase 9 isoform X1 [K04440; EC 2.7.11.24]
- JUN (112407080): LOW QUALITY PROTEIN: transcription factor AP-1 [K04448]
- TP53 (112401891): cellular tumor antigen p53 [K04451]
- AKT3 (112405757): RAC-gamma serine/threonine-protein kinase isoform X1 [K04456; EC 2.7.11.1]
- AKT1 (112408453): RAC-alpha serine/threonine-protein kinase [K04456; EC 2.7.11.1]
- AKT2 (112415459): RAC-beta serine/threonine-protein kinase [K04456; EC 2.7.11.1]
- CHUK (112392983): inhibitor of nuclear factor kappa-B kinase subunit alpha isoform X1 [K04467; EC 2.7.11.10]
- CCND1 (112402178): G1/S-specific cyclin-D1 [K04503]
- IL1B (112398981): interleukin-1 beta [K04519]
- BCL2L1 (112398447): bcl-2-like protein 1 isoform X1 [K04570]
- STAT3 (112399936): signal transducer and activator of transcription 3 isoform X1 [K04692]
- IRF9 (112404988): LOW QUALITY PROTEIN: interferon regulatory factor 9 [K04693]
- MYD88 (112407416): myeloid differentiation primary response protein MyD88 [K04729]
- IRAK1 (112406760): interleukin-1 receptor-associated kinase 1 [K04730; EC 2.7.11.1]
- IRAK4 (112396652): interleukin-1 receptor-associated kinase 4 isoform X1 [K04733; EC 2.7.11.1]
- NFKBIA (112411167): NF-kappa-B inhibitor alpha [K04734]
- RELA (112402272): transcription factor p65 [K04735]
- IL2RA (112391117): interleukin-2 receptor subunit alpha [K05068]
- IL2RB (112410829): interleukin-2 receptor subunit beta [K05069]
- IL2RG (112408519): cytokine receptor common subunit gamma isoform X1 [K05070]
- IFNAR1 (112408548): interferon alpha/beta receptor 1 isoform X1 [K05130]
- IFNAR2 (112408636): interferon alpha/beta receptor 2 isoform X1 [K05131]
- TLR7 (112409740): toll-like receptor 7 [K05404]
- IL6 (112395338): interleukin-6 [K05405]
- IL12A (112406240): interleukin-12 subunit alpha [K05406]
- TBK1 (112394248): serine/threonine-protein kinase TBK1 [K05410; EC 2.7.11.10]
- IRF3 (112415465): interferon regulatory factor 3 [K05411]
- 112395020: interferon alpha-1-like [K05414]
- 112395023: interferon alpha-1-like [K05414]
- 112395027: interferon alpha-1-like [K05414]
- 112407025: interferon alpha-1-like [K05414]
- IFNB1 (112407026): interferon beta [K05415]
- IL12B (112415192): interleukin-12 subunit beta [K05425]
- IL2 (112399755): interleukin-2 [K05429]
- MSN (112404673): moesin isoform X1 [K05763]
- CD3D (112404016): T-cell surface glycoprotein CD3 delta chain isoform X1 [K06450]
- CD3E (112404002): T-cell surface glycoprotein CD3 epsilon chain [K06451]
- CD3G (112403970): T-cell surface glycoprotein CD3 gamma chain [K06452]
- CD28 (112395275): T-cell-specific surface glycoprotein CD28 [K06470]
- CD209 (112400240): CD209 antigen isoform X1 [K06563]
- CDKN1B (112391736): cyclin-dependent kinase inhibitor 1B [K06624]
- CCNE1 (112392336): G1/S-specific cyclin-E1 [K06626]
- CCNE2 (112407307): G1/S-specific cyclin-E2 [K06626]
- IKBKB (112413114): inhibitor of nuclear factor kappa-B kinase subunit beta isoform X1 [K07209; EC 2.7.11.10]
- IKBKG (112400454): NF-kappa-B essential modulator isoform X1 [K07210]
- IKBKE (112403510): inhibitor of nuclear factor kappa-B kinase subunit epsilon isoform X1 [K07211; EC 2.7.11.10]
- RAB9A (112406471): Ras-related protein Rab-9A [K07899]
- RAB9B (112401404): Ras-related protein Rab-9B [K07900]
- 112391536: cytochrome c 2 [K08738]
- 112394162: cytochrome c-like [K08738]
- 112396438: cytochrome c-like [K08738]
- 112403640: LOW QUALITY PROTEIN: cytochrome c-like [K08738]
- CYCS (112406320): cytochrome c [K08738]
- 112409526: cytochrome c-like [K08738]
- 112414113: LOW QUALITY PROTEIN: cytochrome c-like [K08738]
- IRF7 (112402386): interferon regulatory factor 7 [K09447]
- BBC3 (112415658): Bcl-2-binding component 3 [K10132]
- RCHY1 (112405605): RING finger and CHY zinc finger domain-containing protein 1 [K10144; EC 2.3.2.27]
- TP73 (112409924): tumor protein p73 isoform X1 [K10148]
- CCND2 (112391672): G1/S-specific cyclin-D2 [K10151]
- CCND3 (112413996): G1/S-specific cyclin-D3 isoform X1 [K10152]
- TLR2 (112407985): toll-like receptor 2 [K10159]
- TLR4 (112411200): toll-like receptor 4 isoform X1 [K10160]
- 112400529: toll-like receptor 9 isoform X1 [K10161]
- JAK1 (112412959): tyrosine-protein kinase JAK1 [K11217; EC 2.7.10.2]
- JAK3 (112414751): tyrosine-protein kinase JAK3 [K11218; EC 2.7.10.2]
- TYK2 (112400181): non-receptor tyrosine-protein kinase TYK2 isoform X1 [K11219; EC 2.7.10.2]
- STAT1 (112392137): signal transducer and activator of transcription 1-alpha/beta [K11220]
- STAT2 (112394097): signal transducer and activator of transcription 2 isoform X1 [K11221]
- STAT5A (112399148): signal transducer and activator of transcription 5A [K11223]
- 112399174: signal transducer and activator of transcription 5B [K11224]
- TNFAIP3 (112409139): tumor necrosis factor, alpha-induced protein 3 [K11859; EC 3.4.19.12]
- FCGR2B (112403897): low affinity immunoglobulin gamma Fc region receptor II-b isoform X1 [K12560]
- 112403899: low affinity immunoglobulin gamma Fc region receptor II-like isoform X1 [K12560]
- IFIH1 (112393613): interferon-induced helicase C domain-containing protein 1 [K12647; EC 5.6.2.6]
- MAVS (112398436): mitochondrial antiviral-signaling protein isoform X1 [K12648]
- ADAR (112401692): double-stranded RNA-specific adenosine deaminase [K12968; EC 3.5.4.37]
- BAK1 (112414038): bcl-2 homologous antagonist/killer isoform X1 [K14021]
- OAS2 (112397262): LOW QUALITY PROTEIN: 2'-5'-oligoadenylate synthase 2 [K14216; EC 2.7.7.84]
- 112397263: 2'-5'-oligoadenylate synthase 1-like [K14216; EC 2.7.7.84]
- RACK1 (112414719): receptor of activated protein C kinase 1 [K14753]
- MX2 (112408683): interferon-induced GTP-binding protein Mx [K14754]
- MX1 (112408684): interferon-induced GTP-binding protein Mx [K14754]
- EIF2AK2 (112405182): interferon-induced, double-stranded RNA-activated protein kinase isoform X1 [K16195; EC 2.7.11.1]
- CBLB (112393232): E3 ubiquitin-protein ligase CBL-B isoform X1 [K22517; EC 2.3.2.27]
